# Lipoic acid metabolism - Plasmodium vivax
KEGG pathway pvx00785
Organism: Plasmodium vivax (Eukaryotes > Protists > Alveolates > Apicomplexans)
Genes are placed on KEGG's reference pathway by orthology. The organism may not use every step.
Class: Metabolism > Metabolism of cofactors and vitamins

## Pyruvate oxidation, pyruvate => acetyl-CoA (module M00307, complete in this genome)
(1) Pyruvate + Thiamin diphosphate => 2-(alpha-Hydroxyethyl)thiamine diphosphate. Pyruvate + Thiamin diphosphate <=> 2-(alpha-Hydroxyethyl)thiamine diphosphate + CO2 (R00014, EC 1.2.4.1). Catalysed by pyruvate dehydrogenase E1 component subunit alpha: PVX_091840; pyruvate dehydrogenase E1 component subunit beta: PVX_118170.
(2) 2-(alpha-Hydroxyethyl)thiamine diphosphate + Enzyme N6-(lipoyl)lysine <=> [Dihydrolipoyllysine-residue acetyltransferase] S-acetyldihydrolipoyllysine + Thiamin diphosphate (R03270, EC 1.2.4.1). Catalysed by pyruvate dehydrogenase E1 component subunit alpha: PVX_091840; pyruvate dehydrogenase E1 component subunit beta: PVX_118170.
(3) [Dihydrolipoyllysine-residue acetyltransferase] S-acetyldihydrolipoyllysine => Acetyl-CoA + Enzyme N6-(dihydrolipoyl)lysine. Acetyl-CoA + Enzyme N6-(dihydrolipoyl)lysine <=> CoA + [Dihydrolipoyllysine-residue acetyltransferase] S-acetyldihydrolipoyllysine (R02569, EC 2.3.1.12). Catalysed by pyruvate dehydrogenase E2 component (dihydrolipoyllysine-residue acetyltransferase): PVX_001900.
  Alternative to steps 1-3: Pyruvate => Acetyl-CoA. Pyruvate + CoA + NAD+ <=> Acetyl-CoA + CO2 + NADH + H+ (R00209, EC 1.2.1.104). Catalysed by pyruvate dehydrogenase E1 component subunit alpha: PVX_091840; pyruvate dehydrogenase E1 component subunit beta: PVX_118170; dihydrolipoyl dehydrogenase: PVX_100555, PVX_089610; pyruvate dehydrogenase E2 component (dihydrolipoyllysine-residue acetyltransferase): PVX_001900.
(4) Enzyme N6-(dihydrolipoyl)lysine <=> Enzyme N6-(lipoyl)lysine. Enzyme N6-(dihydrolipoyl)lysine + NAD+ <=> Enzyme N6-(lipoyl)lysine + NADH + H+ (R07618, EC 1.8.1.4). Catalysed by dihydrolipoyl dehydrogenase: PVX_100555, PVX_089610.

## Lipoic acid biosynthesis, plants and bacteria, octanoyl-ACP => dihydrolipoyl-E2/H (module M00881, partly present)
(1) Octanoyl-[acp] => [Lipoyl-carrier protein E2]-N6-octanoyl-L-lysine. Octanoyl-[acp] + Lipoyl-carrier protein E2 <=> [Lipoyl-carrier protein E2]-N6-octanoyl-L-lysine + Acyl-carrier protein (R12427, EC 2.3.1.181). Catalysed by lipoyl-AMP:Nepsilon-lysine lipoyltransferase / lipoyl(octanoyl) transferase: PVX_099590.
(2) [Lipoyl-carrier protein E2]-N6-octanoyl-L-lysine => Enzyme N6-(dihydrolipoyl)lysine. [Lipoyl-carrier protein E2]-N6-octanoyl-L-lysine + [Fe-S] cluster scaffold protein carrying a [4Fe-4S]2+ cluster + 2 S-Adenosyl-L-methionine + 2 Reduced [2Fe-2S] ferredoxin + 8 H+ <=> Enzyme N6-(dihydrolipoyl)lysine + [Fe-S] cluster scaffold protein + 2 Hydrogen sulfide + 4 Fe2+ + 2 L-Methionine + 2 5'-Deoxyadenosine + 2 Oxidized [2Fe-2S] ferredoxin (R12423, EC 2.8.1.8). Catalysed by lipoyl synthase: PVX_083125.
(3) From the substrate of step 1: Octanoyl-[acp] => [Glycine cleavage system H]-N6-octanoyl-L-lysine. Reaction R12428. No gene is listed for this step.
(4) [Glycine cleavage system H]-N6-octanoyl-L-lysine => Dihydrolipoylprotein. [Glycine cleavage system H]-N6-octanoyl-L-lysine + [Fe-S] cluster scaffold protein carrying a [4Fe-4S]2+ cluster + 2 S-Adenosyl-L-methionine + 2 Reduced [2Fe-2S] ferredoxin + 8 H+ <=> Dihydrolipoylprotein + [Fe-S] cluster scaffold protein + 2 Hydrogen sulfide + 4 Fe2+ + 2 L-Methionine + 2 5'-Deoxyadenosine + 2 Oxidized [2Fe-2S] ferredoxin (R12424, EC 2.8.1.8). Catalysed by lipoyl synthase: PVX_083125.

## Glycine cleavage system (module M00621, partly present)
(1) Glycine + Lipoylprotein => [Protein]-S8-aminomethyldihydrolipoyllysine + CO2. Reaction R03425. No gene is listed for this step.
(2) [Protein]-S8-aminomethyldihydrolipoyllysine + Tetrahydrofolate <=> Dihydrolipoylprotein + 5,10-Methylenetetrahydrofolate + Ammonia (R04125, EC 2.1.2.10). Catalysed by glycine cleavage system T protein (aminomethyltransferase): PVX_115235.
(3) Dihydrolipoylprotein <=> Lipoylprotein. Dihydrolipoylprotein + NAD+ <=> Lipoylprotein + NADH + H+ (R03815, EC 1.8.1.4). Catalysed by dihydrolipoyl dehydrogenase: PVX_100555, PVX_089610.
(4) From the substrate of step 2: Glycine + Tetrahydrofolate => Ammonia + 5,10-Methylenetetrahydrofolate. Glycine + Tetrahydrofolate + NAD+ <=> 5,10-Methylenetetrahydrofolate + Ammonia + CO2 + NADH + H+ (R01221, EC 1.4.1.27). Catalysed by dihydrolipoyl dehydrogenase: PVX_100555, PVX_089610; glycine cleavage system T protein (aminomethyltransferase): PVX_115235; glycine cleavage system H protein: PVX_092250.

## Further reactions
  Links Enzyme N6-(dihydrolipoyl)lysine + 2-Methylpropanoyl-CoA and [Dihydrolipoyllysine-residue (2-methylpropanoyl)transferase] S-(2-methylpropanoyl)dihydrolipoyllysine. 2-Methylpropanoyl-CoA + Enzyme N6-(dihydrolipoyl)lysine <=> CoA + [Dihydrolipoyllysine-residue (2-methylpropanoyl)transferase] S-(2-methylpropanoyl)dihydrolipoyllysine (R02662, EC 2.3.1.168). Catalysed by 2-oxoisovalerate dehydrogenase E2 component (dihydrolipoyl transacylase): PVX_119310.
  Links Enzyme N6-(dihydrolipoyl)lysine + (S)-2-Methylbutanoyl-CoA and [Dihydrolipoyllysine-residue (2-methylpropanoyl)transferase] S-(2-methylbutanoyl)dihydrolipoyllysine. (S)-2-Methylbutanoyl-CoA + Enzyme N6-(dihydrolipoyl)lysine <=> CoA + [Dihydrolipoyllysine-residue (2-methylpropanoyl)transferase] S-(2-methylbutanoyl)dihydrolipoyllysine (R03174, EC 2.3.1.168). Catalysed by 2-oxoisovalerate dehydrogenase E2 component (dihydrolipoyl transacylase): PVX_119310.
  Links Enzyme N6-(dihydrolipoyl)lysine + 3-Methylbutanoyl-CoA and [Dihydrolipoyllysine-residue (2-methylpropanoyl)transferase] S-(3-methylbutanoyl)dihydrolipoyllysine. 3-Methylbutanoyl-CoA + Enzyme N6-(dihydrolipoyl)lysine <=> CoA + [Dihydrolipoyllysine-residue (2-methylpropanoyl)transferase] S-(3-methylbutanoyl)dihydrolipoyllysine (R04097, EC 2.3.1.168). Catalysed by 2-oxoisovalerate dehydrogenase E2 component (dihydrolipoyl transacylase): PVX_119310.
  2-Oxoglutarate + Thiamin diphosphate => 3-Carboxy-1-hydroxypropyl-ThPP. 2-Oxoglutarate + Thiamin diphosphate <=> 3-Carboxy-1-hydroxypropyl-ThPP + CO2 (R00621, EC 1.2.4.2). Catalysed by 2-oxoglutarate dehydrogenase E1 component: PVX_089325.
  3-Carboxy-1-hydroxypropyl-ThPP + Enzyme N6-(lipoyl)lysine <=> [Dihydrolipoyllysine-residue succinyltransferase] S-succinyldihydrolipoyllysine + Thiamin diphosphate (R03316, EC 1.2.4.2). Catalysed by 2-oxoglutarate dehydrogenase E1 component: PVX_089325.
  Links Thiamin diphosphate + 3-Methyl-2-oxobutanoic acid and 2-Methyl-1-hydroxypropyl-ThPP. 3-Methyl-2-oxobutanoic acid + Thiamin diphosphate <=> 2-Methyl-1-hydroxypropyl-ThPP + CO2 (R07599, EC 1.2.4.4). Catalysed by 2-oxoisovalerate dehydrogenase E1 component subunit alpha: PVX_122460; 2-oxoisovalerate dehydrogenase E1 component subunit beta: PVX_097790.
  Links 2-Methyl-1-hydroxypropyl-ThPP + Enzyme N6-(lipoyl)lysine and Thiamin diphosphate + [Dihydrolipoyllysine-residue (2-methylpropanoyl)transferase] S-(2-methylpropanoyl)dihydrolipoyllysine. 2-Methyl-1-hydroxypropyl-ThPP + Enzyme N6-(lipoyl)lysine <=> [Dihydrolipoyllysine-residue (2-methylpropanoyl)transferase] S-(2-methylpropanoyl)dihydrolipoyllysine + Thiamin diphosphate (R07600, EC 1.2.4.4). Catalysed by 2-oxoisovalerate dehydrogenase E1 component subunit alpha: PVX_122460; 2-oxoisovalerate dehydrogenase E1 component subunit beta: PVX_097790.
  Links Thiamin diphosphate + 4-Methyl-2-oxopentanoate and 3-Methyl-1-hydroxybutyl-ThPP. 4-Methyl-2-oxopentanoate + Thiamin diphosphate <=> 3-Methyl-1-hydroxybutyl-ThPP + CO2 (R07601, EC 1.2.4.4). Catalysed by 2-oxoisovalerate dehydrogenase E1 component subunit alpha: PVX_122460; 2-oxoisovalerate dehydrogenase E1 component subunit beta: PVX_097790.
  Links 3-Methyl-1-hydroxybutyl-ThPP + Enzyme N6-(lipoyl)lysine and Thiamin diphosphate + [Dihydrolipoyllysine-residue (2-methylpropanoyl)transferase] S-(3-methylbutanoyl)dihydrolipoyllysine. 3-Methyl-1-hydroxybutyl-ThPP + Enzyme N6-(lipoyl)lysine <=> [Dihydrolipoyllysine-residue (2-methylpropanoyl)transferase] S-(3-methylbutanoyl)dihydrolipoyllysine + Thiamin diphosphate (R07602, EC 1.2.4.4). Catalysed by 2-oxoisovalerate dehydrogenase E1 component subunit alpha: PVX_122460; 2-oxoisovalerate dehydrogenase E1 component subunit beta: PVX_097790.
  Links Thiamin diphosphate + (S)-3-Methyl-2-oxopentanoic acid and 2-Methyl-1-hydroxybutyl-ThPP. (S)-3-Methyl-2-oxopentanoic acid + Thiamin diphosphate <=> 2-Methyl-1-hydroxybutyl-ThPP + CO2 (R07603, EC 1.2.4.4). Catalysed by 2-oxoisovalerate dehydrogenase E1 component subunit alpha: PVX_122460; 2-oxoisovalerate dehydrogenase E1 component subunit beta: PVX_097790.
  Links 2-Methyl-1-hydroxybutyl-ThPP + Enzyme N6-(lipoyl)lysine and Thiamin diphosphate + [Dihydrolipoyllysine-residue (2-methylpropanoyl)transferase] S-(2-methylbutanoyl)dihydrolipoyllysine. 2-Methyl-1-hydroxybutyl-ThPP + Enzyme N6-(lipoyl)lysine <=> [Dihydrolipoyllysine-residue (2-methylpropanoyl)transferase] S-(2-methylbutanoyl)dihydrolipoyllysine + Thiamin diphosphate (R07604, EC 1.2.4.4). Catalysed by 2-oxoisovalerate dehydrogenase E1 component subunit alpha: PVX_122460; 2-oxoisovalerate dehydrogenase E1 component subunit beta: PVX_097790.
  [Dihydrolipoyllysine-residue succinyltransferase] S-glutaryldihydrolipoyllysine => Enzyme N6-(dihydrolipoyl)lysine + Glutaryl-CoA. Glutaryl-CoA + Enzyme N6-(dihydrolipoyl)lysine <=> CoA + [Dihydrolipoyllysine-residue succinyltransferase] S-glutaryldihydrolipoyllysine (R02571, EC 2.3.1.61). Catalysed by 2-oxoglutarate dehydrogenase E2 component (dihydrolipoamide succinyltransferase): PVX_122850.
  [Dihydrolipoyllysine-residue succinyltransferase] S-succinyldihydrolipoyllysine => Succinyl-CoA + Enzyme N6-(dihydrolipoyl)lysine. Succinyl-CoA + Enzyme N6-(dihydrolipoyl)lysine <=> CoA + [Dihydrolipoyllysine-residue succinyltransferase] S-succinyldihydrolipoyllysine (R02570, EC 2.3.1.61). Catalysed by 2-oxoglutarate dehydrogenase E2 component (dihydrolipoamide succinyltransferase): PVX_122850.
  (R)-Lipoate => Lipoyl-AMP. ATP + (R)-Lipoate <=> Diphosphate + Lipoyl-AMP (R07770, EC 6.3.1.20). Catalysed by lipoate---protein ligase: PVX_122550.
  Octanoic acid => [Lipoyl-carrier protein E2]-N6-octanoyl-L-lysine. ATP + Octanoic acid + Lipoyl-carrier protein E2 <=> [Lipoyl-carrier protein E2]-N6-octanoyl-L-lysine + AMP + Diphosphate (R12429, EC 6.3.1.20). Catalysed by lipoate---protein ligase: PVX_122550.
  (R)-Lipoate => Lipoylprotein. ATP + (R)-Lipoate + Glycine cleavage system H <=> Lipoylprotein + AMP + Diphosphate (R12433, EC 6.3.1.20). Catalysed by lipoate---protein ligase: PVX_122550.
  Dihydrolipoate => Dihydrolipoyl-AMP. ATP + Dihydrolipoate <=> Dihydrolipoyl-AMP + Diphosphate (R12434). Catalysed by lipoate---protein ligase: PVX_122550.
  Dihydrolipoyl-AMP => Enzyme N6-(lipoyl)lysine. Dihydrolipoyl-AMP + Lipoyl-carrier protein E2 <=> Enzyme N6-(lipoyl)lysine + AMP + 2 H+ (R12435). Catalysed by lipoyl-AMP:Nepsilon-lysine lipoyltransferase / lipoyl(octanoyl) transferase: PVX_099590.
  (R)-Lipoate => Enzyme N6-(lipoyl)lysine. ATP + (R)-Lipoate + Lipoyl-carrier protein E2 <=> Enzyme N6-(lipoyl)lysine + AMP + Diphosphate (R12449, EC 6.3.1.20). Catalysed by lipoate---protein ligase: PVX_122550.

## Compounds on the reference map, across all species
CO2; Ammonia; Pyruvate; Acetyl-CoA; 2-Oxoglutarate; Glycine; Thiamin diphosphate; Succinyl-CoA; Tetrahydrofolate; 3-Methyl-2-oxobutanoic acid; 5,10-Methylenetetrahydrofolate; 4-Methyl-2-oxopentanoate; 2-Oxoadipate; Glutaryl-CoA; 2-Methylpropanoyl-CoA; (S)-3-Methyl-2-oxopentanoic acid; [Protein]-S8-aminomethyldihydrolipoyllysine; Octanoyl-CoA; Lipoylprotein; Dihydrolipoate; 3-Methylbutanoyl-CoA; Dihydrolipoylprotein; 2-(alpha-Hydroxyethyl)thiamine diphosphate; 3-Carboxy-1-hydroxypropyl-ThPP; Octanoyl-[acp]; [Dihydrolipoyllysine-residue succinyltransferase] S-glutaryldihydrolipoyllysine; Octanoic acid; Enzyme N6-(lipoyl)lysine; Enzyme N6-(dihydrolipoyl)lysine; 3-Methyl-1-hydroxybutyl-ThPP; [Dihydrolipoyllysine-residue (2-methylpropanoyl)transferase] S-(3-methylbutanoyl)dihydrolipoyllysine; 2-Methyl-1-hydroxypropyl-ThPP; [Dihydrolipoyllysine-residue (2-methylpropanoyl)transferase] S-(2-methylpropanoyl)dihydrolipoyllysine; 2-Methyl-1-hydroxybutyl-ThPP; [Dihydrolipoyllysine-residue (2-methylpropanoyl)transferase] S-(2-methylbutanoyl)dihydrolipoyllysine; (S)-2-Methylbutanoyl-CoA; Lipoyl-AMP; (R)-Lipoate; [Dihydrolipoyllysine-residue succinyltransferase] S-succinyldihydrolipoyllysine; [Dihydrolipoyllysine-residue acetyltransferase] S-acetyldihydrolipoyllysine; [Glycine cleavage system H]-N6-octanoyl-L-lysine; [Lipoyl-carrier protein E2]-N6-octanoyl-L-lysine; Dihydrolipoyl-AMP; 4-Carboxy-1-hydroxybutyryl-ThPP

## Modules complete in this genome
  Pyruvate oxidation, pyruvate => acetyl-CoA (M00307)

## Related pathways
  Citrate cycle (TCA cycle); Fatty acid biosynthesis; Glycine, serine and threonine metabolism; Valine, leucine and isoleucine degradation; Lysine degradation; Pyruvate metabolism
